Organism: Methylophilales bacterium MBRS-H7. Proteins placed by automatic annotation (unreviewed entries).

Sub-pathway: AMP from ADP
Step 1 of 1: adenylate kinase (EC 2.7.4.3). Genes: adk (VI33_01700, A0A0H4JAH1)
  AMP + ATP = 2 ADP [RHEA:12973]

Pathway: AMP biosynthesis via salvage pathway (purine metabolism) in Methylophilales bacterium MBRS-H7.
